Phenylalanine metabolism - Methanogenic archaeon ISO4-H5
KEGG pathway marc00360
Organism: Methanogenic archaeon ISO4-H5 (Prokaryotes > Archaea > Thermoplasmatota > unclassified Thermoplasmata)
Genes are placed on KEGG's reference pathway by orthology. The organism may not use every step.
Class: Metabolism > Amino acid metabolism

Reactions
  4-Hydroxy-2-oxopentanoate => Acetaldehyde. Acetaldehyde + Pyruvate <=> 4-Hydroxy-2-oxopentanoate (R00750, EC 4.1.3.39). Catalysed by 4-hydroxy 2-oxovalerate aldolase: AR505_0545.
  Phenylacetic acid => Phenylacetyl-CoA. ATP + Phenylacetic acid + CoA <=> AMP + Diphosphate + Phenylacetyl-CoA (R02539, EC 6.2.1.30). Catalysed by phenylacetate-CoA ligase: AR505_1009, AR505_1017, AR505_1211.
  Phenylpyruvate <=> L-Phenylalanine. L-Phenylalanine + 2-Oxoglutarate <=> Phenylpyruvate + L-Glutamate (R00694, EC 2.6.1.1, 2.6.1.9). Catalysed by aspartate aminotransferase: AR505_1666; histidinol-phosphate aminotransferase: AR505_0495.
